Organism: Aegilops tauschii
Source: MapMan bin assignment (PLAZA 5.0)

Genes assigned to this bin (2):
- AET5Gv20568300
- AET6Gv20688500

MapMan bin: Phytohormone action > abscisic acid > conjugation and degradation > abscisic acid hydroxylase
Identifier: 11.1.3.2
Parent bin: Phytohormone action > abscisic acid > conjugation and degradation
